# RNA biosynthesis > RNA polymerase II-dependent transcription > transcription initiation > SNAP snRNA transcription factor complex > component SNAPC4

Organism: Trifolium pratense
Source: MapMan bin assignment (PLAZA 5.0)

Genes assigned to this bin (3):
- TPR.G14603
- TPR.G21383
- TPR.G34400

Identifier: 15.3.3.7.3
Parent bin: RNA biosynthesis > RNA polymerase II-dependent transcription > transcription initiation > SNAP snRNA transcription factor complex
